Exchange and demand reactions in uncultured Gardnerella sp.
Subsystem of 293424.9 (emmamglass/bacterialvaginosis_interactions), a genome-scale metabolic model of uncultured Gardnerella sp.. It holds 72 reactions.

Boundary reactions, extracellular, both ways: 6-hydroxymethyl dihydropterin; L-alanine-D-glutamate-meso-2,6-diaminoheptanedioate-D-alanine; tetracosanoate; Dihydropteroate; Malonyl-CoA; UDP-N-acetylglucosamine; fe3; Ca2+; hexadecanoyl-acp; L-ala-L-gln; Co3+; L-ala-L-leu; Na+; Selenocysteine; Mn2+; Acetyl-ACP; TPP; Tetrathionate; 5-Methyltetrahydrofolate; Ala-Ala; Cl-; Citrate; Farnesyldiphosphate; Selenite; L-met-L-ala; fructoselysine; dAMP; Supraene; 3MOP; L-Malate; L-Prolinylglycine; 3-Methyl-2-oxobutanoate; Farnesylfarnesylgeraniol; FADH2; Tetradecenoyl-CoA; Dethiobiotin; L-ala-L-his; Oxaloacetate; Mg; octanoate; Sphinganine 1-phosphate; Catechol; Prephenate; K+; H+; H2O; methymenaquinol 7; Sulfite; L-Alanine; L-Arginine; L-Asparagine; L-Aspartate; L-Cysteine; L-Glutamine; L-Glutamate; Glycine; L-Histidine; L-Isoleucine; L-Leucine; L-Lysine; L-Methionine; L-Phenylalanine; L-Proline; L-Serine; L-Threonine; L-Tryptophan; L-Tyrosine; L-Valine; D-Glucose; Co2+; Fe2+.

Boundary reactions, cytosol, leaves the system: Biomass.